Mitochondrial fatty acid beta-oxidation in Oxylabes madagascariensis

Class: Lipid metabolism. Proteins placed by automatic annotation (unreviewed entries).

Member: long-chain-acyl-CoA dehydrogenase (EC 1.3.8.8). Genes: Acadl (OXYMAD_R02852, A0A7L2QN72)
  hexanoyl-CoA + oxidized [electron-transfer flavoprotein] + H(+) = (2E)-hexenoyl-CoA + reduced [electron-transfer flavoprotein] [RHEA:43464]
  tetradecanoyl-CoA + oxidized [electron-transfer flavoprotein] + H(+) = (2E)-tetradecenoyl-CoA + reduced [electron-transfer flavoprotein] [RHEA:47316]
  oxidized [electron-transfer flavoprotein] + hexadecanoyl-CoA + H(+) = (2E)-hexadecenoyl-CoA + reduced [electron-transfer flavoprotein] [RHEA:43448]
  dodecanoyl-CoA + oxidized [electron-transfer flavoprotein] + H(+) = (2E)-dodecenoyl-CoA + reduced [electron-transfer flavoprotein] [RHEA:47296]
  decanoyl-CoA + oxidized [electron-transfer flavoprotein] + H(+) = (2E)-decenoyl-CoA + reduced [electron-transfer flavoprotein] [RHEA:48176]
  octanoyl-CoA + oxidized [electron-transfer flavoprotein] + H(+) = (2E)-octenoyl-CoA + reduced [electron-transfer flavoprotein] [RHEA:48180]
  a long-chain 2,3-saturated fatty acyl-CoA + oxidized [electron-transfer flavoprotein] + H(+) = a long-chain (2E)-enoyl-CoA + reduced [electron-transfer flavoprotein] [RHEA:17721]
  octadecanoyl-CoA + oxidized [electron-transfer flavoprotein] + H(+) = (2E)-octadecenoyl-CoA + reduced [electron-transfer flavoprotein] [RHEA:47240]
  eicosanoyl-CoA + oxidized [electron-transfer flavoprotein] + H(+) = (2E)-eicosenoyl-CoA + reduced [electron-transfer flavoprotein] [RHEA:47236]
  oxidized [electron-transfer flavoprotein] + (9Z)-octadecenoyl-CoA + H(+) = (2E,9Z)-octadecadienoyl-CoA + reduced [electron-transfer flavoprotein] [RHEA:47300]
  (5Z)-tetradecenoyl-CoA + oxidized [electron-transfer flavoprotein] + H(+) = (2E,5Z)-tetradecadienoyl-CoA + reduced [electron-transfer flavoprotein] [RHEA:47448]
  docosanoyl-CoA + oxidized [electron-transfer flavoprotein] + H(+) = (2E)-docosenoyl-CoA + reduced [electron-transfer flavoprotein] [RHEA:47228]
  tetracosanoyl-CoA + oxidized [electron-transfer flavoprotein] + H(+) = (2E)-tetracosenoyl-CoA + reduced [electron-transfer flavoprotein] [RHEA:47232]
